Organism: Brassica napus
Source: MapMan bin assignment (PLAZA 5.0)

Genes assigned to this bin (3):
- A05p25120
- C05p31610
- A08p09310

MapMan bin: Protein modification > glycosylation > N-linked glycosylation > oligosaccharyl transferase (OST) complex > component OST2
Identifier: 18.1.1.5.2
Parent bin: Protein modification > glycosylation > N-linked glycosylation > oligosaccharyl transferase (OST) complex
